Organism: Vallitalea pronyensis. Proteins placed by automatic annotation (unreviewed entries).

Member: anhydro-N-acetylmuramic acid kinase (EC 2.7.1.170). Genes: anmK (HZI73_12325, A0A8J8MQQ7)
  1,6-anhydro-N-acetyl-beta-muramate + ATP + H2O = N-acetyl-D-muramate 6-phosphate + ADP + H(+) [RHEA:24952]

Pathway: 1,6-anhydro-N-acetylmuramate degradation (amino-sugar metabolism) in Vallitalea pronyensis.
